Beta-ketoadipate pathway in Oceanimonas doudoroffii

Class: Aromatic compound metabolism. Proteins placed by automatic annotation (unreviewed entries).

Sub-pathway: 5-oxo-4,5-dihydro-2-furylacetate from catechol
Step 1 of 3: catechol 1,2-dioxygenase (EC 1.13.11.1). Genes: catA (B6S08_18065, A0A233RAD0), catA (B6S08_15080, A0A233RCE5)
  catechol + O2 = cis,cis-muconate + 2 H(+) [RHEA:23852]
Step 3 of 3: muconolactone Delta-isomerase (EC 5.3.3.4). Genes: catC (B6S08_15085, A0A233RCD2)
  (S)-muconolactone = (4,5-dihydro-5-oxofuran-2-yl)-acetate [RHEA:12348]
